A KEGG organism pathway
Organism: Burkholderia mayonis (Prokaryotes > Bacteria > Betaproteobacteria > Burkholderia)
The steps and any description are KEGG's general ones. This genome's genes are matched to them by orthology.

[Reaction sequence 1]
1) Acetyl-CoA + Oxaloacetate <=> Citrate. Citrate + CoA <=> Acetyl-CoA + H2O + Oxaloacetate (R00351, EC 2.3.3.1, 2.3.3.5). Catalysed by citrate synthase: WS70_04440, gltA (WS70_26000); 2-methylcitrate synthase: WS70_18420.
2) Citrate <=> cis-Aconitate. Citrate <=> cis-Aconitate + H2O (R01325, EC 4.2.1.3). Catalysed by aconitate hydratase: acnA (WS70_26055).
3) cis-Aconitate <=> Isocitrate. Isocitrate <=> cis-Aconitate + H2O (R01900, EC 4.2.1.3). Catalysed by aconitate hydratase: acnA.
4) Isocitrate => Glyoxylate. Isocitrate <=> Succinate + Glyoxylate (R00479, EC 4.1.3.1). Catalysed by isocitrate/methylisocitrate lyase: WS70_06725.
5) Acetyl-CoA + Glyoxylate <=> (S)-Malate. (S)-Malate + CoA <=> Acetyl-CoA + H2O + Glyoxylate (R00472, EC 2.3.3.9). Catalysed by malate synthase: WS70_06705, WS70_19180.
6) (S)-Malate <=> Oxaloacetate. (S)-Malate + NAD+ <=> Oxaloacetate + NADH + H+ (R00342, EC 1.1.1.37). Catalysed by malate dehydrogenase: WS70_26035.

[Further reactions]
* Acetyl-CoA => Acetoacetyl-CoA. 2 Acetyl-CoA <=> CoA + Acetoacetyl-CoA (R00238, EC 2.3.1.9). Catalysed by acetyl-CoA C-acetyltransferase: WS70_00065, WS70_09090, WS70_09120, WS70_15585.
* Acetoacetyl-CoA => (R)-3-Hydroxybutanoyl-CoA. (R)-3-Hydroxybutanoyl-CoA + NADP+ <=> Acetoacetyl-CoA + NADPH + H+ (R01977, EC 1.1.1.36). Catalysed by acetoacetyl-CoA reductase: WS70_09115, WS70_27045.
* 2-Phosphoglycolate => Glycolate. 2-Phosphoglycolate + H2O <=> Glycolate + Orthophosphate (R01334, EC 3.1.3.18). Catalysed by phosphoglycolate phosphatase: WS70_02455, WS70_05430.
* Glycolate + Oxygen <=> Glyoxylate + Hydrogen peroxide (R00475, EC 1.1.3.15). Catalysed by glycolate dehydrogenase FAD-linked subunit: WS70_03490; glycolate dehydrogenase FAD-binding subunit: glcE (WS70_03485); glycolate dehydrogenase iron-sulfur subunit: glcF (WS70_03480).
* Hydrogen peroxide => Oxygen. 2 Hydrogen peroxide <=> Oxygen + 2 H2O (R00009, EC 1.11.1.6). Catalysed by catalase: WS70_00040.
* Glyoxylate + L-Glutamate => 2-Oxoglutarate + Glycine. Glycine + 2-Oxoglutarate <=> Glyoxylate + L-Glutamate (R00372, EC 2.6.1.-). Catalysed by 2-aminoadipate transaminase: WS70_12340, WS70_24920.
* Glyoxylate => Glycine. L-Alanine + Glyoxylate <=> Pyruvate + Glycine (R00369, EC 2.6.1.-). Catalysed by 2-aminoadipate transaminase: WS70_12340, WS70_24920.
* Glycine => L-Serine. 5,10-Methylenetetrahydrofolate + Glycine + H2O <=> Tetrahydrofolate + L-Serine (R00945, EC 2.1.2.1). Catalysed by glycine hydroxymethyltransferase: glyA (WS70_14065), glyA (WS70_20235).
* Hydroxypyruvate => D-Glycerate. D-Glycerate + NAD+ <=> Hydroxypyruvate + NADH + H+ (R01388, EC 1.1.1.81). Catalysed by glyoxylate/hydroxypyruvate/2-ketogluconate reductase: WS70_05385, WS70_08880; glyoxylate/hydroxypyruvate reductase: WS70_15775, WS70_17355.
* Hydroxypyruvate => D-Glycerate. D-Glycerate + NADP+ <=> Hydroxypyruvate + NADPH + H+ (R01392, EC 1.1.1.79, 1.1.1.81). Catalysed by glyoxylate/hydroxypyruvate/2-ketogluconate reductase: WS70_05385, WS70_08880; glyoxylate/hydroxypyruvate reductase: WS70_15775, WS70_17355.
* Glycine => Ammonia. Glycine + Tetrahydrofolate + NAD+ <=> 5,10-Methylenetetrahydrofolate + Ammonia + CO2 + NADH + H+ (R01221, EC 1.4.1.27). Catalysed by glycine cleavage system P protein (glycine dehydrogenase): WS70_00780; dihydrolipoyl dehydrogenase: WS70_06235, WS70_09770, WS70_28270; glycine cleavage system T protein (aminomethyltransferase): WS70_00790; glycine cleavage system H protein: WS70_00785.
* Glyoxylate => 2-Hydroxy-3-oxopropanoate. 2 Glyoxylate <=> 2-Hydroxy-3-oxopropanoate + CO2 (R00013, EC 4.1.1.47). Catalysed by tartronate-semialdehyde synthase: WS70_07630.
* Oxalate => Formate. Oxalate <=> Formate + CO2 (R00522, EC 4.1.1.2). Catalysed by oxalate decarboxylase: WS70_22280.
* Formate <=> CO2. Formate + NAD+ <=> H+ + CO2 + NADH (R00519, EC 1.17.1.9). Catalysed by formate dehydrogenase major subunit: WS70_12705, WS70_25385, WS70_25390; formate dehydrogenase iron-sulfur subunit: WS70_12700, WS70_25380; formate dehydrogenase subunit delta: WS70_12710; formate dehydrogenase subunit gamma: WS70_12695, WS70_25375.
* Glycolate <=> Glyoxylate. Glycolate + NADP+ <=> Glyoxylate + NADPH + H+ (R00465, EC 1.1.1.79). Catalysed by glyoxylate/hydroxypyruvate/2-ketogluconate reductase: WS70_05385, WS70_08880; glyoxylate/hydroxypyruvate reductase: WS70_15775, WS70_17355.
* Glycolate => Glyoxylate. Glycolate + Acceptor <=> Glyoxylate + Reduced acceptor (R00476, EC 1.1.99.14). Catalysed by glycolate dehydrogenase FAD-linked subunit: WS70_03490; glycolate dehydrogenase FAD-binding subunit: glcE; glycolate dehydrogenase iron-sulfur subunit: glcF.
* L-Glutamate => L-Glutamine. ATP + L-Glutamate + Ammonia <=> ADP + Orthophosphate + L-Glutamine (R00253, EC 6.3.1.2). Catalysed by glutamine synthetase: WS70_06040, glnA (WS70_06135), WS70_19760, WS70_27795.
* Hydroxypyruvate <=> 2-Hydroxy-3-oxopropanoate (R01394, EC 5.3.1.22). Catalysed by hydroxypyruvate isomerase: WS70_07625.
* D-Glycerate <=> 2-Hydroxy-3-oxopropanoate. D-Glycerate + NAD+ <=> 2-Hydroxy-3-oxopropanoate + NADH + H+ (R01745, EC 1.1.1.60). Catalysed by 2-hydroxy-3-oxopropionate reductase: WS70_07620.
* D-Glycerate <=> 2-Hydroxy-3-oxopropanoate. D-Glycerate + NADP+ <=> 2-Hydroxy-3-oxopropanoate + NADPH + H+ (R01747, EC 1.1.1.60). Catalysed by 2-hydroxy-3-oxopropionate reductase: WS70_07620.
* D-Glycerate => 2-Phospho-D-glycerate. D-Glycerate + ATP <=> 2-Phospho-D-glycerate + ADP (R08572, EC 2.7.1.165). Catalysed by glycerate 2-kinase: WS70_07335, WS70_28000.
* Acetate => Acetyl-CoA. ATP + Acetate + CoA <=> AMP + Diphosphate + Acetyl-CoA (R00235, EC 6.2.1.1). Catalysed by acetyl-CoA synthetase: WS70_10825, WS70_19420, WS70_20490.
* 4-Hydroxy-2-oxoglutarate <=> Pyruvate + Glyoxylate (R00470, EC 4.1.3.42). Catalysed by 2-dehydro-3-deoxyphosphogluconate aldolase / (4S)-4-hydroxy-2-oxoglutarate aldolase: WS70_03125.
* N-Formylderivatives => Formate. N-Formyl-L-glutamate + H2O <=> Formate + L-Glutamate (R00525, EC 3.5.1.68). Catalysed by N-formylglutamate deformylase: WS70_06030.
* N-Formylderivatives => Formate. 10-Formyltetrahydrofolate + H2O <=> Formate + Tetrahydrofolate (R00944, EC 3.5.1.10). Catalysed by formyltetrahydrofolate deformylase: purU (WS70_14820), WS70_20290.
* N-Formylderivatives => Formate. L-Formylkynurenine + H2O <=> Formate + L-Kynurenine (R01959, EC 3.5.1.9). Catalysed by arylformamidase: WS70_04230.
* meso-Tartaric acid <=> 2-Hydroxy-3-oxosuccinate. meso-Tartaric acid + NAD+ <=> 2-Hydroxy-3-oxosuccinate + NADH + H+ (R02545, EC 1.1.1.93). Catalysed by tartrate dehydrogenase/decarboxylase / D-malate dehydrogenase: WS70_17325.
* (R,R)-Tartaric acid <=> 2-Hydroxy-3-oxosuccinate. (R,R)-Tartaric acid + NAD+ <=> 2-Hydroxy-3-oxosuccinate + NADH + H+ (R06180, EC 1.1.1.93). Catalysed by tartrate dehydrogenase/decarboxylase / D-malate dehydrogenase: WS70_17325.

[Compounds on the reference map, across all species]
Oxygen; CO2; Ammonia; Pyruvate; Acetyl-CoA; L-Glutamate; 2-Oxoglutarate; Hydrogen peroxide; Acetate; Oxaloacetate; Glycine; Succinate; Glyoxylate; Formate; L-Glutamine; L-Serine; Succinyl-CoA; Propanoyl-CoA; Glycerone phosphate; Butanoyl-CoA; (S)-Malate; Citrate; Glycolate; Hydroxypyruvate; 3-Phospho-D-glycerate; Oxalate; D-Glycerate; Glycolaldehyde; Isocitrate; Oxalyl-CoA; Acetoacetyl-CoA; cis-Aconitate; meso-Tartaric acid; 2-Phospho-D-glycerate; (S)-Methylmalonyl-CoA; Formyl-CoA; Crotonoyl-CoA; Pentanoyl-CoA; (R,R)-Tartaric acid; Dihydroxyfumarate; 2-Phosphoglycolate; 4-Hydroxy-2-oxoglutarate; 2-Hydroxy-3-oxopropanoate; D-Ribulose 1,5-bisphosphate; (R)-Methylmalonyl-CoA; Ethylene glycol; Mesaconate; 3-Ethylmalate; 3-Oxalomalate; 3-Propylmalate; Formyl phosphate; 2-Hydroxy-3-oxoadipate; 2-Hydroxy-3-oxosuccinate; trans-2,3-Epoxysuccinate; (R)-3-Hydroxybutanoyl-CoA; L-threo-3-Methylaspartate; L-Malyl-CoA; L-erythro-3-Methylmalyl-CoA; 2-Methylfumaryl-CoA; N-Formylderivatives; (2S)-Ethylmalonyl-CoA; (2S)-Methylsuccinyl-CoA; (2R)-Ethylmalonyl-CoA; D-Ribulose 1-phosphate

This pathway is Glyoxylate and dicarboxylate metabolism - Burkholderia mayonis.
KEGG pathway buu00630
Class: Metabolism > Carbohydrate metabolism

[Modules complete in this genome]
* Glyoxylate cycle (M00012)
* Glycine cleavage system (M00621)

[Related pathways]
* Glycolysis / Gluconeogenesis; Citrate cycle (TCA cycle); Pentose phosphate pathway; Ascorbate and aldarate metabolism; Fatty acid degradation; Purine metabolism; Alanine, aspartate and glutamate metabolism; Glycine, serine and threonine metabolism; Pyruvate metabolism; Carbon fixation by Calvin cycle; Vitamin B6 metabolism; Nitrogen metabolism
